Organism: Spirodela polyrhiza
Source: MapMan bin assignment (PLAZA 5.0)

Genes assigned to this bin (1):
- Spipo8G0036800

MapMan bin: Photosynthesis > photorespiration > glycine decarboxylase complex > glycine dehydrogenase component P-protein
Identifier: 1.3.4.1
Parent bin: Photosynthesis > photorespiration > glycine decarboxylase complex
